Phospholipid metabolism in Musa acuminata subsp. malaccensis

Class: Lipid metabolism. Proteins placed by automatic annotation (unreviewed entries).

Other members. Genes: Ma01_g03020 (A0A804HPP8), Ma07_g18900 (A0A804JXA4)
